Organism: Pseudomonas kribbensis. Proteins placed by automatic annotation (unreviewed entries).

Sub-pathway: 5-aminolevulinate from L-glutamyl-tRNA(Glu)
Step 1 of 2: glutamyl-tRNA reductase (EC 1.2.1.70). Genes: hemA (DLD99_24110, A0A345RVW8)
  (S)-4-amino-5-oxopentanoate + tRNA(Glu) + NADP(+) = L-glutamyl-tRNA(Glu) + NADPH + H(+) [RHEA:12344]
Step 2 of 2: glutamate-1-semialdehyde 2,1-aminomutase (EC 5.4.3.8). Genes: hemL (DLD99_25175, A0A345RWG0)
  (S)-4-amino-5-oxopentanoate = 5-aminolevulinate [RHEA:14265]

Sub-pathway: coproporphyrinogen-III from 5-aminolevulinate
Step 1 of 4: porphobilinogen synthase (EC 4.2.1.24). Genes: DLD99_18740 (A0A345RT09), DLD99_27775 (A0A345RXV5)
  2 5-aminolevulinate = porphobilinogen + 2 H2O + H(+) [RHEA:24064]
Step 2 of 4: hydroxymethylbilane synthase (EC 2.5.1.61). Genes: hemC (DLD99_27885, A0A345RXX5)
  4 porphobilinogen + H2O = hydroxymethylbilane + 4 NH4(+) [RHEA:13185]
Step 3 of 4: uroporphyrinogen-III synthase (EC 4.2.1.75). Genes: DLD99_27880 (A0A345RXX4)
  hydroxymethylbilane = uroporphyrinogen III + H2O [RHEA:18965]
Step 4 of 4: uroporphyrinogen decarboxylase (EC 4.1.1.37). Genes: hemE (DLD99_02385, A0A345RJ93)
  uroporphyrinogen III + 4 H(+) = coproporphyrinogen III + 4 CO2 [RHEA:19865]

Sub-pathway: protoporphyrinogen-IX from coproporphyrinogen-III (AdoMet route)
Step 1 of 1: coproporphyrinogen dehydrogenase (EC 1.3.98.3). Genes: hemN (DLD99_09920, A0A345RNB1)
  coproporphyrinogen III + 2 S-adenosyl-L-methionine = protoporphyrinogen IX + 2 5'-deoxyadenosine + 2 L-methionine + 2 CO2 [RHEA:15425]

Sub-pathway: protoporphyrinogen-IX from coproporphyrinogen-III (O2 route)
Step 1 of 1: coproporphyrinogen oxidase (EC 1.3.3.3). Genes: hemF (DLD99_00135, A0A345RI27)
  coproporphyrinogen III + O2 + 2 H(+) = protoporphyrinogen IX + 2 CO2 + 2 H2O [RHEA:18257]

Sub-pathway: protoporphyrin-IX from protoporphyrinogen-IX
Step 1 of 1. Genes: hemJ (DLD99_26050, A0A345RWW9)
  protoporphyrinogen IX + 3 A = protoporphyrin IX + 3 AH2 [RHEA:62000]

Pathway: protoporphyrin-IX biosynthesis (porphyrin-containing compound metabolism) in Pseudomonas kribbensis.
